7998 (GEMsforTrophicLevels): Transport reactions (part 3 of 20)
Organism: Ictalurus punctatus
3897 reactions and 695 genes.

- oxalate [cytosol] + 2 sulfate [extracellular] -> oxalate [extracellular] + 2 sulfate [cytosol]. HMR_8736, encoded by ENSIPUG00000006973 or ENSIPUG00000016818.
- 2 ATP [cytosol] + 2 H2O [cytosol] + sulfate [cytosol] -> 2 ADP [cytosol] + 2 H+ [cytosol] + 2 Pi [cytosol] + sulfate [extracellular]. HMR_1913, no gene assigned. PMID 15297262.
- 2 Na+ [extracellular] + sulfate [extracellular] -> 2 Na+ [cytosol] + sulfate [cytosol]. HMR_7699, encoded by ENSIPUG00000015941 or ENSIPUG00000019409.
- chloride [extracellular] + 2 sulfate [cytosol] -> chloride [cytosol] + 2 sulfate [extracellular]. HMR_6530, encoded by ENSIPUG00000006973 or ENSIPUG00000016818.
- 3 Na+ [extracellular] + sulfate [extracellular] -> 3 Na+ [cytosol] + sulfate [cytosol]. HMR_7700, encoded by ENSIPUG00000019409.
- sulfate [cytosol] <-> sulfate [lysosome]. HMR_7770, no gene assigned.
- sulfate [endoplasmic reticulum] <-> sulfate [cytosol]. HMR 9626, no gene assigned.
- ATP [cytosol] + H2O [cytosol] + sulfate [cytosol] -> ADP [cytosol] + H+ [cytosol] + Pi [cytosol] + sulfate [extracellular]. Active Transport (EC 4.1.3.6), no gene assigned. PMID 15297262.
- 2 H+ [extracellular] + sulfate [extracellular] -> 2 H+ [cytosol] + sulfate [cytosol]. HMR_9590, encoded by ENSIPUG00000001460 or ENSIPUG00000004595.
- sulfate [cytosol] + 5-hydroxyindoleacetate [extracellular] <-> 5-hydroxyindoleacetate [cytosol] + sulfate [extracellular]. Transport of 5-Hydroxyindoleacetate, encoded by ENSIPUG00000017400 or ENSIPUG00000024349.
- sulfate [cytosol] + quinolinate [extracellular] <-> quinolinate [cytosol] + sulfate [extracellular]. Transport of Quinolinic Acid, encoded by ENSIPUG00000019012 or ENSIPUG00000021152.
- methylmalonate [cytosol] + sulfate [extracellular] <-> sulfate [cytosol] + methylmalonate [extracellular]. Transport of Methylmalonate, Antiport with Sulphate, no gene assigned. PMID 18213522.
- methylmalonate [cytosol] + sulfite [extracellular] <-> sulfite [cytosol] + methylmalonate [extracellular]. Transport of Methylmalonate, Antiport with Sulphite, no gene assigned. PMID 18213522.
- methylmalonate [cytosol] + thiosulfate [extracellular] <-> thiosulfate [cytosol] + methylmalonate [extracellular]. Transport of Methylmalonate, Antiport with Thio-Sulphate, no gene assigned. PMID 18213522.
- methylmalonate [cytosol] + Pi [extracellular] <-> Pi [cytosol] + methylmalonate [extracellular]. Transport of Methylmalonate, Antiport with Phsophate, no gene assigned. PMID 18213522.
- Na+ [cytosol] + sulfite [cytosol] <-> Na+ [extracellular] + sulfite [extracellular]. HMR 3951, no gene assigned.
- 2 ferricytochrome C [mitochondria] + H2O [cytosol] + sulfite [cytosol] -> 2 ferrocytochrome C [mitochondria] + 2 H+ [cytosol] + sulfate [cytosol]. HMR_4184 (EC 1.8.2.1), encoded by ENSIPUG00000012790. PMID 17459792.
- 2 HCO3- [cytosol] + Na+ [cytosol] -> 2 HCO3- [extracellular] + Na+ [extracellular]. HMR_8076, encoded by ENSIPUG00000008405 or ENSIPUG00000009884 or ENSIPUG00000010635 or ENSIPUG00000013378 or ENSIPUG00000021116 or ENSIPUG00000022418.
- 3 HCO3- [cytosol] + Na+ [cytosol] -> 3 HCO3- [extracellular] + Na+ [extracellular]. HMR_8077, encoded by ENSIPUG00000008405 or ENSIPUG00000009884 or ENSIPUG00000010635 or ENSIPUG00000013378 or ENSIPUG00000021116 or ENSIPUG00000022418.
- dehydroepiandrosterone sulfate [extracellular] + HCO3- [cytosol] -> dehydroepiandrosterone sulfate [cytosol] + HCO3- [extracellular]. HMR_8847, encoded by ENSIPUG00000009338.
- dehydroepiandrosterone sulfate [cytosol] <-> dehydroepiandrosterone sulfate [endoplasmic reticulum]. HMR_7951, no gene assigned.
- ATP [cytosol] + dehydroepiandrosterone sulfate [cytosol] + H2O [cytosol] -> ADP [cytosol] + dehydroepiandrosterone sulfate [extracellular] + H+ [cytosol] + Pi [cytosol]. Dhea Transport by ABCa11, encoded by ENSIPUG00000008129 or ENSIPUG00000011198 or ENSIPUG00000012074 or ENSIPUG00000018615.
- dehydroepiandrosterone sulfate [extracellular] -> dehydroepiandrosterone sulfate [cytosol]. HMR_6249, encoded by ENSIPUG00000008129 or ENSIPUG00000009338 or ENSIPUG00000011198 or ENSIPUG00000012074 or ENSIPUG00000018615. PMID 12883891, 12856180, 11023036, 1554704, 18021224, 4553030, 793184, 8725559, 8781017, 12739169.
- HCO3- [cytosol] + prostaglandin D2 [extracellular] -> HCO3- [extracellular] + prostaglandin D2 [cytosol]. HMR_8932, encoded by ENSIPUG00000014975.
- prostaglandin D2 [cytosol] <-> prostaglandin D2 [endoplasmic reticulum]. HMR 1331, no gene assigned.
- HCO3- [cytosol] + prostaglandin E1 [extracellular] -> HCO3- [extracellular] + prostaglandin E1 [cytosol]. HMR_8933, encoded by ENSIPUG00000014975.
- ATP [cytosol] + H2O [cytosol] + prostaglandin E1 [cytosol] -> ADP [cytosol] + H+ [cytosol] + Pi [cytosol] + prostaglandin E1 [extracellular]. HMR_8934, encoded by ENSIPUG00000010571.
- prostaglandin E1 [extracellular] -> prostaglandin E1 [cytosol]. HMR_6268, encoded by ENSIPUG00000000508 or ENSIPUG00000014975. PMID 12883891, 12856180, 11023036, 1554704, 18021224, 4553030, 793184, 8725559, 8781017, 12739169.
- HCO3- [cytosol] + prostaglandin H2 [extracellular] -> HCO3- [extracellular] + prostaglandin H2 [cytosol]. HMR_8936, encoded by ENSIPUG00000014975.
- prostaglandin H2 [cytosol] <-> prostaglandin H2 [extracellular]. HMR_6273, encoded by ENSIPUG00000014359 or ENSIPUG00000019012 or ENSIPUG00000021152. PMID 12883891, 12856180, 11023036, 1554704, 18021224, 4553030, 793184, 8725559, 8781017, 12739169.
- prostaglandin H2 [cytosol] <-> prostaglandin H2 [endoplasmic reticulum]. HMR 1311, no gene assigned.
- HCO3- [cytosol] + prostaglandin I2 [extracellular] -> HCO3- [extracellular] + prostaglandin I2 [cytosol]. HMR_8937, no gene assigned.
- prostaglandin I2 [cytosol] <-> prostaglandin I2 [extracellular]. HMR_6274, encoded by ENSIPUG00000014359 or ENSIPUG00000019012 or ENSIPUG00000021152. PMID 12883891, 12856180, 11023036, 1554704, 18021224, 4553030, 793184, 8725559, 8781017, 12739169.
- prostaglandin I2 [cytosol] <-> prostaglandin I2 [endoplasmic reticulum]. HMR_1309, no gene assigned.
- prostaglandin I2 <-> 15-Keto-Prostaglandin F2A in the cytosol. Formation of Prostaglandin I2, no gene assigned. PMID 21962087.
- L-lactate [extracellular] + 15-Keto-Prostaglandin F2A [cytosol] <-> L-lactate [cytosol] + 15-Keto-Prostaglandin F2A [extracellular]. Transport of 15-Keto-Prostaglandin F2A, Lactate Antiport (EC 3.1.1.4), no gene assigned. PMID 11997326.
- L-lactate [cytosol] + pyruvate [extracellular] <-> L-lactate [extracellular] + pyruvate [cytosol]. HMR_6018, encoded by ENSIPUG00000000700 or ENSIPUG00000001030 or ENSIPUG00000001384 or ENSIPUG00000004300 or ENSIPUG00000004419 or ENSIPUG00000005539 or ENSIPUG00000011838 or ENSIPUG00000012811 or ENSIPUG00000014470 or ENSIPUG00000023555 or ENSIPUG00000023559. PMID 12739169.
- H+ [extracellular] + L-lactate [extracellular] -> H+ [cytosol] + L-lactate [cytosol]. HMR_5998, encoded by ENSIPUG00000000700 or ENSIPUG00000001030 or ENSIPUG00000001384 or ENSIPUG00000004300 or ENSIPUG00000004419 or ENSIPUG00000005539 or ENSIPUG00000011838 or ENSIPUG00000012811 or ENSIPUG00000014470 or ENSIPUG00000023555 or ENSIPUG00000023559. PMID 12739169, 18305372.
- acetate [extracellular] + L-lactate [cytosol] <-> acetate [cytosol] + L-lactate [extracellular]. HMR_6033, encoded by ENSIPUG00000000700 or ENSIPUG00000001030 or ENSIPUG00000001384 or ENSIPUG00000004300 or ENSIPUG00000004419 or ENSIPUG00000005539 or ENSIPUG00000011838 or ENSIPUG00000012811 or ENSIPUG00000014470 or ENSIPUG00000023555 or ENSIPUG00000023559. PMID 12739169.
- acetate [cytosol] + pyruvate [extracellular] <-> acetate [extracellular] + pyruvate [cytosol]. HMR_6015, encoded by ENSIPUG00000000700 or ENSIPUG00000001030 or ENSIPUG00000001384 or ENSIPUG00000004300 or ENSIPUG00000004419 or ENSIPUG00000005539 or ENSIPUG00000011838 or ENSIPUG00000012811 or ENSIPUG00000014470 or ENSIPUG00000023555 or ENSIPUG00000023559. PMID 12739169.
- acetate [extracellular] + H+ [extracellular] -> acetate [cytosol] + H+ [cytosol]. HMR_4935, encoded by ENSIPUG00000000700 or ENSIPUG00000001030 or ENSIPUG00000001384 or ENSIPUG00000004300 or ENSIPUG00000004419 or ENSIPUG00000005539 or ENSIPUG00000011838 or ENSIPUG00000012811 or ENSIPUG00000014470 or ENSIPUG00000023555 or ENSIPUG00000023559. PMID 12107270, 12739169, 12829793, 17173541, 17245649, 18305372, 18375207, 8476015, 8557697, 9651205, 9786900.
- acetate [cytosol] + formate [extracellular] <-> acetate [extracellular] + formate [cytosol]. HMR_6031, encoded by ENSIPUG00000000700 or ENSIPUG00000001030 or ENSIPUG00000001384 or ENSIPUG00000004300 or ENSIPUG00000004419 or ENSIPUG00000005539 or ENSIPUG00000011838 or ENSIPUG00000012811 or ENSIPUG00000014470 or ENSIPUG00000023555 or ENSIPUG00000023559. PMID 12739169.
- acetate [cytosol] + propanoate [extracellular] <-> acetate [extracellular] + propanoate [cytosol]. HMR_6032, encoded by ENSIPUG00000000700 or ENSIPUG00000001030 or ENSIPUG00000001384 or ENSIPUG00000004300 or ENSIPUG00000004419 or ENSIPUG00000005539 or ENSIPUG00000011838 or ENSIPUG00000012811 or ENSIPUG00000014470 or ENSIPUG00000023555 or ENSIPUG00000023559. PMID 12739169.
- acetate [cytosol] + butyrate [extracellular] <-> acetate [extracellular] + butyrate [cytosol]. HMR_6034, encoded by ENSIPUG00000000700 or ENSIPUG00000001030 or ENSIPUG00000001384 or ENSIPUG00000004300 or ENSIPUG00000004419 or ENSIPUG00000005539 or ENSIPUG00000011838 or ENSIPUG00000012811 or ENSIPUG00000014470 or ENSIPUG00000023555 or ENSIPUG00000023559. PMID 12739169.
- acetate [cytosol] + retinoate [extracellular] <-> acetate [extracellular] + retinoate [cytosol]. HMR_6035, encoded by ENSIPUG00000000700 or ENSIPUG00000001030 or ENSIPUG00000001384 or ENSIPUG00000004300 or ENSIPUG00000004419 or ENSIPUG00000005539 or ENSIPUG00000011838 or ENSIPUG00000012811 or ENSIPUG00000014470 or ENSIPUG00000023555 or ENSIPUG00000023559. PMID 12739169.
- pyruvate [cytosol] + retinoate [extracellular] <-> pyruvate [extracellular] + retinoate [cytosol]. HMR_6020, encoded by ENSIPUG00000000700 or ENSIPUG00000001030 or ENSIPUG00000001384 or ENSIPUG00000004300 or ENSIPUG00000004419 or ENSIPUG00000005539 or ENSIPUG00000011838 or ENSIPUG00000012811 or ENSIPUG00000014470 or ENSIPUG00000023555 or ENSIPUG00000023559. PMID 12739169.
- H+ [extracellular] + pyruvate [extracellular] -> H+ [cytosol] + pyruvate [cytosol]. HMR_4928, encoded by ENSIPUG00000000700 or ENSIPUG00000001030 or ENSIPUG00000001384 or ENSIPUG00000004300 or ENSIPUG00000004419 or ENSIPUG00000005539 or ENSIPUG00000011838 or ENSIPUG00000012811 or ENSIPUG00000014470 or ENSIPUG00000023555 or ENSIPUG00000023559. PMID 12739169, 18305372.
- formate [cytosol] + pyruvate [extracellular] <-> formate [extracellular] + pyruvate [cytosol]. HMR_6016, encoded by ENSIPUG00000000700 or ENSIPUG00000001030 or ENSIPUG00000001384 or ENSIPUG00000004300 or ENSIPUG00000004419 or ENSIPUG00000005539 or ENSIPUG00000011838 or ENSIPUG00000012811 or ENSIPUG00000014470 or ENSIPUG00000023555 or ENSIPUG00000023559. PMID 12739169.
- formate [cytosol] + propanoate [extracellular] <-> formate [extracellular] + propanoate [cytosol]. HMR_6037, encoded by ENSIPUG00000000700 or ENSIPUG00000001030 or ENSIPUG00000001384 or ENSIPUG00000004300 or ENSIPUG00000004419 or ENSIPUG00000005539 or ENSIPUG00000011838 or ENSIPUG00000012811 or ENSIPUG00000014470 or ENSIPUG00000023555 or ENSIPUG00000023559. PMID 12739169.
- formate [extracellular] + L-lactate [cytosol] <-> formate [cytosol] + L-lactate [extracellular]. HMR_6038, encoded by ENSIPUG00000000700 or ENSIPUG00000001030 or ENSIPUG00000001384 or ENSIPUG00000004300 or ENSIPUG00000004419 or ENSIPUG00000005539 or ENSIPUG00000011838 or ENSIPUG00000012811 or ENSIPUG00000014470 or ENSIPUG00000023555 or ENSIPUG00000023559. PMID 12739169.
- butyrate [cytosol] + formate [extracellular] <-> butyrate [extracellular] + formate [cytosol]. HMR_6039, encoded by ENSIPUG00000000700 or ENSIPUG00000001030 or ENSIPUG00000001384 or ENSIPUG00000004300 or ENSIPUG00000004419 or ENSIPUG00000005539 or ENSIPUG00000011838 or ENSIPUG00000012811 or ENSIPUG00000014470 or ENSIPUG00000023555 or ENSIPUG00000023559. PMID 12739169.
- butyrate [cytosol] + propanoate [extracellular] <-> butyrate [extracellular] + propanoate [cytosol]. HMR_6043, encoded by ENSIPUG00000000700 or ENSIPUG00000001030 or ENSIPUG00000001384 or ENSIPUG00000004300 or ENSIPUG00000004419 or ENSIPUG00000005539 or ENSIPUG00000011838 or ENSIPUG00000012811 or ENSIPUG00000014470 or ENSIPUG00000023555 or ENSIPUG00000023559. PMID 12739169.
- butyrate [extracellular] + L-lactate [cytosol] <-> butyrate [cytosol] + L-lactate [extracellular]. HMR_6048, encoded by ENSIPUG00000000700 or ENSIPUG00000001030 or ENSIPUG00000001384 or ENSIPUG00000004300 or ENSIPUG00000004419 or ENSIPUG00000005539 or ENSIPUG00000011838 or ENSIPUG00000012811 or ENSIPUG00000014470 or ENSIPUG00000023555 or ENSIPUG00000023559. PMID 12739169.
- butyrate [cytosol] + retinoate [extracellular] <-> butyrate [extracellular] + retinoate [cytosol]. HMR_6051, encoded by ENSIPUG00000000700 or ENSIPUG00000001030 or ENSIPUG00000001384 or ENSIPUG00000004300 or ENSIPUG00000004419 or ENSIPUG00000005539 or ENSIPUG00000011838 or ENSIPUG00000012811 or ENSIPUG00000014470 or ENSIPUG00000023555 or ENSIPUG00000023559. PMID 12739169.
- butyrate [extracellular] + Na+ [extracellular] <-> butyrate [cytosol] + Na+ [cytosol]. Butyrate Transport by Smct1, encoded by ENSIPUG00000013614.
- butyrate [cytosol] + H+ [cytosol] <-> H+ [mitochondria] + butyrate [mitochondria]. Butyrate Mitochondrial Transport via Proton Symport, Reversible, encoded by ENSIPUG00000001030 or ENSIPUG00000023555 or ENSIPUG00000023559.
- butyrate [extracellular] + H+ [extracellular] <-> butyrate [cytosol] + H+ [cytosol]. Butyrate Transport via Proton Symport, Reversible, encoded by ENSIPUG00000001030 or ENSIPUG00000023555 or ENSIPUG00000023559. PMID 10510291, 11827462, 12739169, 7835905, 8476015, 9508842, 9649795, 9824713.
- formate [cytosol] + retinoate [extracellular] <-> formate [extracellular] + retinoate [cytosol]. HMR_6040, encoded by ENSIPUG00000000700 or ENSIPUG00000001030 or ENSIPUG00000001384 or ENSIPUG00000004300 or ENSIPUG00000004419 or ENSIPUG00000005539 or ENSIPUG00000011838 or ENSIPUG00000012811 or ENSIPUG00000014470 or ENSIPUG00000023555 or ENSIPUG00000023559. PMID 12739169.
- propanoate [cytosol] + retinoate [extracellular] <-> propanoate [extracellular] + retinoate [cytosol]. HMR_6044, encoded by ENSIPUG00000000700 or ENSIPUG00000001030 or ENSIPUG00000001384 or ENSIPUG00000004300 or ENSIPUG00000004419 or ENSIPUG00000005539 or ENSIPUG00000011838 or ENSIPUG00000012811 or ENSIPUG00000014470 or ENSIPUG00000023555 or ENSIPUG00000023559. PMID 12739169.
- propanoate [cytosol] + pyruvate [extracellular] <-> propanoate [extracellular] + pyruvate [cytosol]. HMR_6017, encoded by ENSIPUG00000000700 or ENSIPUG00000001030 or ENSIPUG00000001384 or ENSIPUG00000004300 or ENSIPUG00000004419 or ENSIPUG00000005539 or ENSIPUG00000011838 or ENSIPUG00000012811 or ENSIPUG00000014470 or ENSIPUG00000023555 or ENSIPUG00000023559. PMID 12739169.
- L-lactate [cytosol] + propanoate [extracellular] <-> L-lactate [extracellular] + propanoate [cytosol]. HMR_6042, encoded by ENSIPUG00000000700 or ENSIPUG00000001030 or ENSIPUG00000001384 or ENSIPUG00000004300 or ENSIPUG00000004419 or ENSIPUG00000005539 or ENSIPUG00000011838 or ENSIPUG00000012811 or ENSIPUG00000014470 or ENSIPUG00000023555 or ENSIPUG00000023559. PMID 12739169.
- L-lactate [cytosol] + retinoate [extracellular] <-> L-lactate [extracellular] + retinoate [cytosol]. HMR_6049, encoded by ENSIPUG00000000700 or ENSIPUG00000001030 or ENSIPUG00000001384 or ENSIPUG00000004300 or ENSIPUG00000004419 or ENSIPUG00000005539 or ENSIPUG00000011838 or ENSIPUG00000012811 or ENSIPUG00000014470 or ENSIPUG00000023555 or ENSIPUG00000023559. PMID 12739169.
- L-lactate [extracellular] + Na+ [extracellular] -> L-lactate [cytosol] + Na+ [cytosol]. HMR_8515, encoded by ENSIPUG00000013614.
- L-lactate [cytosol] + urate [extracellular] -> L-lactate [extracellular] + urate [cytosol]. HMR 9622, encoded by ENSIPUG00000019012 or ENSIPUG00000021152.
- L-lactate [extracellular] + prostaglandin A2 [cytosol] <-> L-lactate [cytosol] + prostaglandin A2 [extracellular]. Transport of Prostaglandin A2, Lactate Antiport, no gene assigned. PMID 11997326.
- H+ [cytosol] + L-lactate [cytosol] <-> H+ [mitochondria] + L-lactate [mitochondria]. HMR_5411, encoded by ENSIPUG00000001030 or ENSIPUG00000023555 or ENSIPUG00000023559. PMID 12811560, 18305372.
- H+ [cytosol] + L-lactate [cytosol] <-> H+ [peroxisome] + L-lactate [peroxisome]. HMR_3007, encoded by ENSIPUG00000001030 or ENSIPUG00000023555 or ENSIPUG00000023559. PMID 12739169, 18305372.
- L-lactate [peroxisome] -> L-lactate [cytosol]. Lactate Transport, no gene assigned.
- L-lactate [cytosol] -> L-lactate [mitochondria]. Transport of L-Lactate via Diffusion, Mitochondrial (EC 2.3.1.21), encoded by ENSIPUG00000004182 or ENSIPUG00000007332. PMID 12096044, 16126913, 9733774.
- L-lactate [extracellular] + prostaglandin J2 [cytosol] <-> L-lactate [cytosol] + prostaglandin J2 [extracellular]. Transport of Prostaglandin J2, Lactate Antiport, no gene assigned. PMID 11997326.
- L-lactate [extracellular] + prostaglandin E3 [cytosol] <-> L-lactate [cytosol] + prostaglandin E3 [extracellular]. Transport of Prostaglandin E3, Lactate Antiport, no gene assigned. PMID 11997326.
- 6-oxo-prostaglandin F1alpha [cytosol] + L-lactate [extracellular] <-> L-lactate [cytosol] + 6-oxo-prostaglandin F1alpha [extracellular]. Transport of 6-Oxo-Prostaglandin F1Alpha, Lactate Antiport, no gene assigned. PMID 11997326.
- 15-deoxy-PGD2 [cytosol] + L-lactate [extracellular] <-> L-lactate [cytosol] + 15-deoxy-PGD2 [extracellular]. Transport of 15-Deoxy-Pgd2, Antiport with Lactate, no gene assigned. PMID 11997326.
- prostaglandin E3 [cytosol] <-> prostaglandin E3 [extracellular]. HMR_6269, no gene assigned. PMID 12883891, 12856180, 11023036, 1554704, 18021224, 4553030, 793184, 8725559, 8781017, 12739169.
- prostaglandin J2 [cytosol] <-> prostaglandin J2 [extracellular]. Transport of Prostaglandin J2, Diffusion, no gene assigned.
- prostaglandin A2 [cytosol] <-> prostaglandin A2 [extracellular]. HMR_6260, no gene assigned. PMID 12883891, 12856180, 11023036, 1554704, 18021224, 4553030, 793184, 8725559, 8781017, 12739169.
- ATP [cytosol] + H2O [cytosol] + urate [cytosol] -> ADP [cytosol] + H+ [cytosol] + Pi [cytosol] + urate [extracellular]. HMR_5446, encoded by ENSIPUG00000010571. PMID 16586096.
- urate [extracellular] -> urate [cytosol]. HMR_9198, encoded by ENSIPUG00000000360.
- retinoate [cytosol] <-> retinoate [extracellular]. HMR_8721, no gene assigned.
- retinoate [cytosol] -> retinoate [endoplasmic reticulum]. HMR_8722, no gene assigned.
- retinoate [cytosol] <-> retinoate [nucleus]. Retinoate Transport, Nuclear (EC 1.5.1.12), no gene assigned. PMID 1503811.
- propanoate [cytosol] -> propanoate [mitochondria]. Propionate Transport, Diffusion, no gene assigned. PMID 8135845.
- Na+ [extracellular] + propanoate [extracellular] <-> Na+ [cytosol] + propanoate [cytosol]. Propionate Transport by Smct1, encoded by ENSIPUG00000013614.
- propanoate [extracellular] -> propanoate [cytosol]. Propionate Transport, Diffusion, no gene assigned. PMID 8135845.
- H+ [cytosol] + pyruvate [cytosol] -> H+ [mitochondria] + pyruvate [mitochondria]. HMR_4926, encoded by ENSIPUG00000006850 or ENSIPUG00000009323 or ENSIPUG00000022793. PMID 12739169, 18305372.
- acetoacetate [cytosol] + pyruvate [mitochondria] <-> acetoacetate [mitochondria] + pyruvate [cytosol]. HMR_5426, no gene assigned.
- H+ [cytosol] + pyruvate [cytosol] <-> H+ [peroxisome] + pyruvate [peroxisome]. HMR_4930, encoded by ENSIPUG00000000700 or ENSIPUG00000001030 or ENSIPUG00000001384 or ENSIPUG00000004300 or ENSIPUG00000004419 or ENSIPUG00000005539 or ENSIPUG00000011838 or ENSIPUG00000012811 or ENSIPUG00000014470 or ENSIPUG00000023555 or ENSIPUG00000023559. PMID 12739169, 18305372.
- Na+ [extracellular] + pyruvate [extracellular] <-> Na+ [cytosol] + pyruvate [cytosol]. Pyruvate Transport by Smct1, encoded by ENSIPUG00000013614.
- chloride [extracellular] + 2 formate [cytosol] -> chloride [cytosol] + 2 formate [extracellular]. HMR_6529, encoded by ENSIPUG00000015116 or ENSIPUG00000015263.
- 2 chloride [extracellular] + formate [cytosol] -> 2 chloride [cytosol] + formate [extracellular]. HMR_8670, encoded by ENSIPUG00000006973 or ENSIPUG00000016818.
- formate [cytosol] <-> formate [mitochondria]. HMR_4944, encoded by ENSIPUG00000010418. PMID 11300510, 16171773, 18288723, 3768436, 911815.
- formate [cytosol] <-> formate [nucleus]. HMR_8871, no gene assigned.
- formate [cytosol] <-> formate [endoplasmic reticulum]. HMR_4942, encoded by ENSIPUG00000010418. PMID 11300510, 16171773, 18288723, 3768436, 911815.
- acetate [cytosol] <-> acetate [mitochondria]. HMR_5292, encoded by ENSIPUG00000001298 or ENSIPUG00000003779 or ENSIPUG00000008400 or ENSIPUG00000014014 or ENSIPUG00000018118. PMID 11004451, 911815.
- acetate [cytosol] + H+ [cytosol] <-> acetate [mitochondria] + H+ [mitochondria]. Acetate Mitochondrial Transport via Proton Symport (EC 2.1.1.4), no gene assigned. PMID 10198029, 15755952.
- acetate [peroxisome] <-> acetate [cytosol]. HMR_9679, no gene assigned.
- acetate [cytosol] <-> acetate [Golgi apparatus]. HMR_8496, encoded by ENSIPUG00000001298 or ENSIPUG00000003779 or ENSIPUG00000008400 or ENSIPUG00000014014 or ENSIPUG00000018118.
- HCO3- [cytosol] <-> HCO3- [mitochondria]. Free Diffusion, no gene assigned. PMID 911815.
- coproporphyrin III [extracellular] + HCO3- [cytosol] -> coproporphyrin III [cytosol] + HCO3- [extracellular]. Transport by OATP1B Carriers into Extracellular Space (EC 3.6.3.44), encoded by ENSIPUG00000009338. PMID 26383540.
- coproporphyrin III [cytosol] <-> coproporphyrin III [extracellular]. HMR_9650, no gene assigned.
- ATP [cytosol] + coproporphyrin III [cytosol] + H2O [cytosol] -> ADP [cytosol] + coproporphyrin III [extracellular] + H+ [cytosol] + Pi [cytosol]. Transport by Atb Binding Cassette Transporter ABCc2 into Extracellular Space, encoded by ENSIPUG00000006061 or ENSIPUG00000011119. PMID 19656454, 25573285.
- malonate [cytosol] <-> malonate [extracellular]. HMR 7903, no gene assigned.
- thyroxine [cytosol] <-> thyroxine [extracellular]. HMR_6055, encoded by ENSIPUG00000000227 or ENSIPUG00000000508 or ENSIPUG00000010663 or ENSIPUG00000014362. PMID 12883891, 12856180, 11023036, 1554704, 18021224, 4553030, 793184, 8725559, 8781017, 12739169.
- prostaglandin G2 [cytosol] <-> prostaglandin G2 [extracellular]. HMR_6272, encoded by ENSIPUG00000014359 or ENSIPUG00000019012 or ENSIPUG00000021152. PMID 12883891, 12856180, 11023036, 1554704, 18021224, 4553030, 793184, 8725559, 8781017, 12739169.
- prostaglandin G2 [cytosol] <-> prostaglandin G2 [endoplasmic reticulum]. HMR 1306, no gene assigned.
- prostaglandin F2beta [cytosol] <-> prostaglandin F2beta [extracellular]. HMR_6271, encoded by ENSIPUG00000014359 or ENSIPUG00000019012 or ENSIPUG00000021152. PMID 12883891, 12856180, 11023036, 1554704, 18021224, 4553030, 793184, 8725559, 8781017, 12739169.
- prostaglandin F1alpha [cytosol] <-> prostaglandin F1alpha [extracellular]. HMR_6270, encoded by ENSIPUG00000014359 or ENSIPUG00000019012 or ENSIPUG00000021152. PMID 12883891, 12856180, 11023036, 1554704, 18021224, 4553030, 793184, 8725559, 8781017, 12739169.
- prostaglandin E3 [nucleus] <-> prostaglandin E3 [cytosol]. Transport of Prostaglandin E3, Intracellular, no gene assigned.
- prostaglandin D3 [cytosol] <-> prostaglandin D3 [extracellular]. HMR_6267, encoded by ENSIPUG00000014359 or ENSIPUG00000019012 or ENSIPUG00000021152. PMID 12883891, 12856180, 11023036, 1554704, 18021224, 4553030, 793184, 8725559, 8781017, 12739169.
- prostaglandin D1 [cytosol] <-> prostaglandin D1 [extracellular]. HMR_6265, encoded by ENSIPUG00000014359 or ENSIPUG00000019012 or ENSIPUG00000021152. PMID 12883891, 12856180, 11023036, 1554704, 18021224, 4553030, 793184, 8725559, 8781017, 12739169.
- prostaglandin C2 [cytosol] <-> prostaglandin C2 [extracellular]. HMR_6264, encoded by ENSIPUG00000014359 or ENSIPUG00000019012 or ENSIPUG00000021152. PMID 12883891, 12856180, 11023036, 1554704, 18021224, 4553030, 793184, 8725559, 8781017, 12739169.
- prostaglandin C1 [cytosol] <-> prostaglandin C1 [extracellular]. HMR_6263, encoded by ENSIPUG00000014359 or ENSIPUG00000019012 or ENSIPUG00000021152. PMID 12883891, 12856180, 11023036, 1554704, 18021224, 4553030, 793184, 8725559, 8781017, 12739169.
- prostaglandin B2 [cytosol] <-> prostaglandin B2 [extracellular]. HMR_6262, encoded by ENSIPUG00000014359 or ENSIPUG00000019012 or ENSIPUG00000021152. PMID 12883891, 12856180, 11023036, 1554704, 18021224, 4553030, 793184, 8725559, 8781017, 12739169.
- prostaglandin B1 [cytosol] <-> prostaglandin B1 [extracellular]. HMR_6261, encoded by ENSIPUG00000014359 or ENSIPUG00000019012 or ENSIPUG00000021152. PMID 12883891, 12856180, 11023036, 1554704, 18021224, 4553030, 793184, 8725559, 8781017, 12739169.
- prostaglandin A2 [mitochondria] <-> prostaglandin A2 [cytosol]. Transport of Prostaglandin A2, Intracellular, no gene assigned.
- prostaglandin A2 [endoplasmic reticulum] <-> prostaglandin A2 [cytosol]. Transport of Prostaglandin A2, Intracellular, no gene assigned.
- prostaglandin A1 [cytosol] <-> prostaglandin A1 [extracellular]. HMR_6259, encoded by ENSIPUG00000014359 or ENSIPUG00000019012 or ENSIPUG00000021152. PMID 12883891, 12856180, 11023036, 1554704, 18021224, 4553030, 793184, 8725559, 8781017, 12739169.
- leukotriene F4 [cytosol] <-> leukotriene F4 [extracellular]. HMR_6256, encoded by ENSIPUG00000014359 or ENSIPUG00000019012 or ENSIPUG00000021152. PMID 12883891, 12856180, 11023036, 1554704, 18021224, 4553030, 793184, 8725559, 8781017, 12739169.
- leukotriene B4 [cytosol] <-> leukotriene B4 [extracellular]. HMR_6255, encoded by ENSIPUG00000014359 or ENSIPUG00000019012 or ENSIPUG00000021152. PMID 12883891, 12856180, 11023036, 1554704, 18021224, 4553030, 793184, 8725559, 8781017, 12739169.
- leukotriene B4 [cytosol] <-> leukotriene B4 [peroxisome]. HMR 1104, no gene assigned.
- leukotriene B4 [cytosol] <-> leukotriene B4 [endoplasmic reticulum]. HMR_8915, no gene assigned.
- leukotriene A4 [cytosol] <-> leukotriene A4 [extracellular]. HMR_6254, encoded by ENSIPUG00000014359 or ENSIPUG00000019012 or ENSIPUG00000021152. PMID 12883891, 12856180, 11023036, 1554704, 18021224, 4553030, 793184, 8725559, 8781017, 12739169.
- leukotriene A4 [cytosol] <-> leukotriene A4 [nucleus]. HMR_1094, no gene assigned.
- leukotriene A4 [cytosol] <-> leukotriene A4 [endoplasmic reticulum]. HMR_8914, no gene assigned.
- hydroxide [extracellular] + THF [cytosol] <-> hydroxide [cytosol] + THF [extracellular]. HMR_7685, encoded by ENSIPUG00000010418. PMID 9602167.
- hydroxide [cytosol] + thiamin-P [extracellular] <-> hydroxide [extracellular] + thiamin-P [cytosol]. HMR_7686, encoded by ENSIPUG00000010418. PMID 9602167.
- 3 hydroxide [extracellular] + thiamin-PPP [cytosol] -> 3 hydroxide [cytosol] + thiamin-PPP [extracellular]. HMR_7687, encoded by ENSIPUG00000010418. PMID 9602167.
- 20alpha-hydroxy-4-pregnen-3-one [extracellular] + hydroxide [cytosol] <-> 20alpha-hydroxy-4-pregnen-3-one [cytosol] + hydroxide [extracellular]. Hydroxyprogesterone Transport, Antiport, encoded by ENSIPUG00000010418. PMID 17687501.
- 20alpha-hydroxy-4-pregnen-3-one [cytosol] <-> 20alpha-hydroxy-4-pregnen-3-one [extracellular]. HMR_7977, no gene assigned.
- 20alpha-hydroxy-4-pregnen-3-one [extracellular] + ATP [cytosol] + H2O [cytosol] + Na+ [extracellular] -> 20alpha-hydroxy-4-pregnen-3-one [cytosol] + ADP [cytosol] + H+ [cytosol] + Na+ [cytosol] + Pi [cytosol]. Hydroxyprogesterone Transport, Active, no gene assigned. PMID 14980004.
- 4-coumarate [cytosol] + hydroxide [extracellular] <-> hydroxide [cytosol] + 4-coumarate [extracellular]. Transport of Trans-4-Coumarate, Extracellular, encoded by ENSIPUG00000010715 or ENSIPUG00000014359 or ENSIPUG00000019012 or ENSIPUG00000021152. PMID 21538853, 17229912.
- hydroxide [cytosol] + 5,10-methylene-THF [extracellular] <-> 5,10-methylene-THF [cytosol] + hydroxide [extracellular]. Transport by Rfc into Extracellular Space, encoded by ENSIPUG00000010418. PMID 12852262.
- 5,10-methylene-THF [cytosol] <-> 5,10-methylene-THF [mitochondria]. HMR_3950, no gene assigned.
- 5,10-methylene-THF [cytosol] + ATP [cytosol] + H2O [cytosol] -> ADP [cytosol] + H+ [cytosol] + Pi [cytosol] + 5,10-methylene-THF [extracellular]. Transport by ABCa11 into Extracellular Space, encoded by ENSIPUG00000008129 or ENSIPUG00000010571 or ENSIPUG00000011198 or ENSIPUG00000011260 or ENSIPUG00000012074 or ENSIPUG00000013413 or ENSIPUG00000018615 or ENSIPUG00000022776. PMID 21568705.
- H+ [extracellular] + 5,10-methylene-THF [extracellular] -> 5,10-methylene-THF [cytosol] + H+ [cytosol]. Transport by Pcet into Extracellular Space, encoded by ENSIPUG00000023281. PMID 24653705, 23609145.
- 5,10-methylene-THF [extracellular] -> 5,10-methylene-THF [cytosol]. Transport by Folr into Extracellular Space (EC 3.6.3.44), encoded by ENSIPUG00000014768. PMID 21568705.
- H2O [cytosol] + thiamin-P [extracellular] <-> H2O [extracellular] + thiamin-P [cytosol]. Thiamine Monophosphate Transport in via Anion Antiport, encoded by ENSIPUG00000010418. PMID 10542220, 14770311.
- H2O [mitochondria] + thiamin-P [cytosol] <-> H2O [cytosol] + thiamin-P [mitochondria]. Thiamine Monophosphate Transport, Mitochondrial, no gene assigned. PMID 12014993, 9755848.
- thiamin-P [extracellular] <-> thiamin-P [cytosol]. Thiamine Monophosphate Transport (Passive - Red Blood Cell), no gene assigned. PMID 21749716.
- H2O [cytosol] + THF [extracellular] <-> H2O [extracellular] + THF [cytosol]. Tetrahydrofolate Transport via Anion Antiport, encoded by ENSIPUG00000010418. PMID 11375437, 14770311.
- THF [cytosol] <-> THF [mitochondria]. HMR_3952, no gene assigned.
- THF [cytosol] <-> THF [lysosome]. HMR_8134, no gene assigned.
- chloride [extracellular] + Na+ [extracellular] -> chloride [cytosol] + Na+ [cytosol]. HMR_6524, encoded by ENSIPUG00000019448.
- 2 chloride [extracellular] + Na+ [extracellular] + NH4+ [extracellular] -> 2 chloride [cytosol] + Na+ [cytosol] + NH4+ [cytosol]. HMR_6526, encoded by ENSIPUG00000003171 or ENSIPUG00000018678 or ENSIPUG00000025093.
- chloride [extracellular] + NH4+ [extracellular] -> chloride [cytosol] + NH4+ [cytosol]. HMR_6527, encoded by ENSIPUG00000009662 or ENSIPUG00000017115 or ENSIPUG00000019832 or ENSIPUG00000024870.
- chloride [extracellular] + 2 iodide [cytosol] -> chloride [cytosol] + 2 iodide [extracellular]. HMR_8671, encoded by ENSIPUG00000015116 or ENSIPUG00000015263.
- iodide [extracellular] + Na+ [extracellular] -> iodide [cytosol] + Na+ [cytosol]. HMR 6989, encoded by ENSIPUG00000017612.
- iodide [cytosol] -> iodide [extracellular]. HMR_7739, encoded by ENSIPUG00000013614.
- iodide [extracellular] + 2 Na+ [extracellular] -> iodide [cytosol] + 2 Na+ [cytosol]. HMR_8924, encoded by ENSIPUG00000017612.
- iodide [cytosol] <-> iodide [endoplasmic reticulum]. HMR_6990, no gene assigned.
- alanine [extracellular] + chloride [extracellular] + 2 Na+ [extracellular] -> alanine [cytosol] + chloride [cytosol] + 2 Na+ [cytosol]. HMR_9591, encoded by ENSIPUG00000002198.
- alanine [cytosol] + glycine [extracellular] <-> alanine [extracellular] + glycine [cytosol]. HMR_5458, encoded by ENSIPUG00000003434 or ENSIPUG00000014258 or ENSIPUG00000014905 or ENSIPUG00000016318 or ENSIPUG00000020895. PMID 14770309, 14770310.
- alanine [extracellular] -> alanine [cytosol]. HMR_5077, encoded by ((ENSIPUG00000003434 or ENSIPUG00000020895) and ENSIPUG00000006979) or ENSIPUG00000001090 or ENSIPUG00000002628 or ENSIPUG00000003864 or ENSIPUG00000004978 or ENSIPUG00000014203 or ENSIPUG00000014258 or ENSIPUG00000014905 or ENSIPUG00000016071 or ENSIPUG00000016318 or ENSIPUG00000021320 or ENSIPUG00000021333 or ENSIPUG00000021711 or ENSIPUG00000023155 or ENSIPUG00000024202. PMID 12930836, 16288981, 911815, 10049700, 10574970, 11389679, 11557028, 11564694, 12824232, 14574404.
- alanine [cytosol] + glutamine [extracellular] <-> alanine [extracellular] + glutamine [cytosol]. HMR_5473, encoded by ENSIPUG00000003434 or ENSIPUG00000014258 or ENSIPUG00000014905 or ENSIPUG00000016318 or ENSIPUG00000020895. PMID 14770309, 14770310.
- alanine [extracellular] + Na+ [extracellular] -> alanine [cytosol] + Na+ [cytosol]. HMR_5305, encoded by ENSIPUG00000001817 or ENSIPUG00000003864 or ENSIPUG00000015906 or ENSIPUG00000015924 or ENSIPUG00000018024 or ENSIPUG00000018332 or ENSIPUG00000020541 or ENSIPUG00000021320 or ENSIPUG00000021333 or ENSIPUG00000021711 or ENSIPUG00000024202. PMID 12845534, 10823827, 11452978, 15632147.
- alanine [cytosol] + serine [extracellular] <-> alanine [extracellular] + serine [cytosol]. HMR_5474, encoded by ENSIPUG00000014258. PMID 14770309, 14770310.
- alanine [extracellular] + H+ [cytosol] + 2 Na+ [extracellular] -> alanine [cytosol] + H+ [extracellular] + 2 Na+ [cytosol]. HMR_5307, encoded by ENSIPUG00000000664 or ENSIPUG00000003443 or ENSIPUG00000020967.
- alanine [cytosol] + methionine [extracellular] <-> alanine [extracellular] + methionine [cytosol]. HMR_5475, encoded by ENSIPUG00000014258. PMID 14770309, 14770310.
- alanine [cytosol] + tryptophan [extracellular] <-> alanine [extracellular] + tryptophan [cytosol]. HMR_5476, encoded by ENSIPUG00000014258. PMID 14770309, 14770310.
- alanine [cytosol] + phenylalanine [extracellular] <-> alanine [extracellular] + phenylalanine [cytosol]. HMR_5477, encoded by ENSIPUG00000014258. PMID 14770309, 14770310.
- alanine [cytosol] + tyrosine [extracellular] <-> alanine [extracellular] + tyrosine [cytosol]. HMR_5478, encoded by ENSIPUG00000014258. PMID 14770309, 14770310.
- alanine [cytosol] + cysteine [extracellular] <-> alanine [extracellular] + cysteine [cytosol]. HMR_5479, encoded by ENSIPUG00000014258. PMID 14770309, 14770310.
- alanine [cytosol] + leucine [extracellular] <-> alanine [extracellular] + leucine [cytosol]. HMR_5480, encoded by ENSIPUG00000014258. PMID 14770309, 14770310.
- alanine [cytosol] + proline [extracellular] <-> alanine [extracellular] + proline [cytosol]. HMR_5481, encoded by ENSIPUG00000014258. PMID 14770309, 14770310.
- alanine [cytosol] + asparagine [extracellular] <-> alanine [extracellular] + asparagine [cytosol]. HMR_5482, encoded by ENSIPUG00000014258. PMID 14770309, 14770310.
- alanine [cytosol] + valine [extracellular] <-> alanine [extracellular] + valine [cytosol]. HMR_5483, encoded by ENSIPUG00000014258. PMID 14770309, 14770310.
- alanine [cytosol] + threonine [extracellular] <-> alanine [extracellular] + threonine [cytosol]. HMR_5484, encoded by ENSIPUG00000014258. PMID 14770309, 14770310.
- alanine [cytosol] + homoserine [extracellular] <-> alanine [extracellular] + homoserine [cytosol]. HMR_5485, encoded by ENSIPUG00000014258. PMID 14770309, 14770310.
- alanine [cytosol] + isoleucine [extracellular] <-> alanine [extracellular] + isoleucine [cytosol]. HMR_5486, encoded by ENSIPUG00000014258. PMID 14770309, 14770310.
- alanine [extracellular] + glycine [cytosol] + Na+ [extracellular] -> alanine [cytosol] + glycine [extracellular] + Na+ [cytosol]. HMR_5602, encoded by ENSIPUG00000005481 or ENSIPUG00000014258. PMID 14770309, 14770310.
- alanine [cytosol] + glycine [extracellular] + Na+ [extracellular] -> alanine [extracellular] + glycine [cytosol] + Na+ [cytosol]. HMR_5587, encoded by ENSIPUG00000005481 or ENSIPUG00000014258. PMID 14770309, 14770310.
- alanine [extracellular] + glutamine [cytosol] + Na+ [extracellular] -> alanine [cytosol] + glutamine [extracellular] + Na+ [cytosol]. HMR_5603, encoded by ENSIPUG00000005481 or ENSIPUG00000018024. PMID 14770309, 14770310.
- alanine [cytosol] + glutamine [extracellular] + Na+ [extracellular] -> alanine [extracellular] + glutamine [cytosol] + Na+ [cytosol]. HMR_5618, encoded by ENSIPUG00000005481 or ENSIPUG00000018024. PMID 14770309, 14770310.
- alanine [extracellular] + Na+ [extracellular] + serine [cytosol] -> alanine [cytosol] + Na+ [cytosol] + serine [extracellular]. HMR_5604, encoded by ENSIPUG00000005481 or ENSIPUG00000018024 or ENSIPUG00000020541. PMID 14770309, 14770310.
- alanine [cytosol] + Na+ [extracellular] + serine [extracellular] -> alanine [extracellular] + Na+ [cytosol] + serine [cytosol]. HMR_5633, encoded by ENSIPUG00000005481 or ENSIPUG00000018024 or ENSIPUG00000020541. PMID 14770309, 14770310.
- alanine [extracellular] + methionine [cytosol] + Na+ [extracellular] -> alanine [cytosol] + methionine [extracellular] + Na+ [cytosol]. HMR_5605, encoded by ENSIPUG00000005481 or ENSIPUG00000014258. PMID 14770309, 14770310.
- alanine [cytosol] + methionine [extracellular] + Na+ [extracellular] -> alanine [extracellular] + methionine [cytosol] + Na+ [cytosol]. HMR_5648, encoded by ENSIPUG00000005481 or ENSIPUG00000014258. PMID 14770309, 14770310.
- alanine [extracellular] + Na+ [extracellular] + tryptophan [cytosol] -> alanine [cytosol] + Na+ [cytosol] + tryptophan [extracellular]. HMR_5606, encoded by ENSIPUG00000005481 or ENSIPUG00000014258. PMID 14770309, 14770310.
- alanine [cytosol] + Na+ [extracellular] + tryptophan [extracellular] -> alanine [extracellular] + Na+ [cytosol] + tryptophan [cytosol]. HMR_5663, encoded by ENSIPUG00000005481 or ENSIPUG00000014258. PMID 14770309, 14770310.